CTP biosynthesis via de novo pathway in Seriola lalandi dorsalis

Class: Pyrimidine metabolism. Proteins placed by automatic annotation (unreviewed entries).

Sub-pathway: CTP from UDP
Step 2 of 2: CTP synthase (glutamine hydrolyzing) (EC 6.3.4.2). Genes: ENSSLDG00000002706.1 (A0A3B4WG91), ENSSLDG00000020378.1 (A0A3B4Y9S5)
  UTP + L-glutamine + ATP + H2O = CTP + L-glutamate + ADP + phosphate + 2 H(+) [RHEA:26426]
